A KEGG organism pathway
Organism: Marasmius oreades (fairy-ring mushroom) (Eukaryotes > Fungi > Basidiomycetes > Agaricomycetes)
Projected from a reference pathway through KEGG orthologs, so not all of it need apply to this organism.

Reaction sequence 1 (genes listed for only part of it):
Step 1: Palmitoyl-CoA => trans-Hexadec-2-enoyl-CoA. Palmitoyl-CoA + FAD <=> trans-Hexadec-2-enoyl-CoA + FADH2 (R01279, EC 1.3.3.6, 1.3.8.7). Catalysed by acyl-CoA oxidase: E1B28_012162 (66081237); acyl-CoA dehydrogenase: E1B28_004631 (66073707).
Step 2: trans-Hexadec-2-enoyl-CoA <=> (S)-3-Hydroxyhexadecanoyl-CoA. (S)-3-Hydroxyhexadecanoyl-CoA <=> trans-Hexadec-2-enoyl-CoA + H2O (R04738, EC 4.2.1.17). Catalysed by enoyl-CoA hydratase: E1B28_010001 (66079077).
Step 3: (S)-3-Hydroxyhexadecanoyl-CoA <=> 3-Oxopalmitoyl-CoA. Reaction R04737. No gene is listed for this step.
Step 4: 3-Oxopalmitoyl-CoA <=> Tetradecanoyl-CoA + Acetyl-CoA. Tetradecanoyl-CoA + Acetyl-CoA <=> CoA + 3-Oxopalmitoyl-CoA (R03991, EC 2.3.1.16). Catalysed by acetyl-CoA acyltransferase 1: E1B28_000916 (66069992), E1B28_001110 (66070186), E1B28_006915 (66075991).
Step 5: Tetradecanoyl-CoA => trans-Tetradec-2-enoyl-CoA. Tetradecanoyl-CoA + FAD <=> trans-Tetradec-2-enoyl-CoA + FADH2 (R03990, EC 1.3.3.6, 1.3.8.7). Catalysed by acyl-CoA oxidase: E1B28_012162; acyl-CoA dehydrogenase: E1B28_004631.
Step 6: trans-Tetradec-2-enoyl-CoA <=> (S)-3-Hydroxytetradecanoyl-CoA. (S)-3-Hydroxytetradecanoyl-CoA <=> trans-Tetradec-2-enoyl-CoA + H2O (R04740, EC 4.2.1.17). Catalysed by enoyl-CoA hydratase: E1B28_010001.
Step 7: (S)-3-Hydroxytetradecanoyl-CoA <=> 3-Oxotetradecanoyl-CoA. Reaction R04739. No gene is listed for this step.
Step 8: 3-Oxotetradecanoyl-CoA <=> Lauroyl-CoA + Acetyl-CoA. Lauroyl-CoA + Acetyl-CoA <=> CoA + 3-Oxotetradecanoyl-CoA (R03858, EC 2.3.1.16). Catalysed by acetyl-CoA acyltransferase 1: E1B28_000916, E1B28_001110, E1B28_006915.
Step 9: Lauroyl-CoA => 2-trans-Dodecenoyl-CoA. Lauroyl-CoA + FAD <=> 2-trans-Dodecenoyl-CoA + FADH2 (R03857, EC 1.3.3.6, 1.3.8.7). Catalysed by acyl-CoA oxidase: E1B28_012162; acyl-CoA dehydrogenase: E1B28_004631.
Step 10: 2-trans-Dodecenoyl-CoA <=> (S)-3-Hydroxydodecanoyl-CoA. (S)-3-Hydroxydodecanoyl-CoA <=> 2-trans-Dodecenoyl-CoA + H2O (R04170, EC 4.2.1.17). Catalysed by enoyl-CoA hydratase: E1B28_010001.
Step 11: (S)-3-Hydroxydodecanoyl-CoA <=> 3-Oxododecanoyl-CoA. Reaction R04741. No gene is listed for this step.
Step 12: 3-Oxododecanoyl-CoA <=> Decanoyl-CoA + Acetyl-CoA. Decanoyl-CoA + Acetyl-CoA <=> CoA + 3-Oxododecanoyl-CoA (R04742, EC 2.3.1.16). Catalysed by acetyl-CoA acyltransferase 1: E1B28_000916, E1B28_001110, E1B28_006915.
Step 13: Decanoyl-CoA => trans-Dec-2-enoyl-CoA. Decanoyl-CoA + FAD <=> trans-Dec-2-enoyl-CoA + FADH2 (R04754, EC 1.3.3.6, 1.3.8.7). Catalysed by acyl-CoA oxidase: E1B28_012162; acyl-CoA dehydrogenase: E1B28_004631.
Step 14: trans-Dec-2-enoyl-CoA <=> (S)-Hydroxydecanoyl-CoA. (S)-Hydroxydecanoyl-CoA <=> trans-Dec-2-enoyl-CoA + H2O (R04744, EC 4.2.1.17). Catalysed by enoyl-CoA hydratase: E1B28_010001.
Step 15: (S)-Hydroxydecanoyl-CoA <=> 3-Oxodecanoyl-CoA. Reaction R04743. No gene is listed for this step.
Step 16: 3-Oxodecanoyl-CoA <=> Octanoyl-CoA + Acetyl-CoA. Octanoyl-CoA + Acetyl-CoA <=> CoA + 3-Oxodecanoyl-CoA (R03778, EC 2.3.1.16). Catalysed by acetyl-CoA acyltransferase 1: E1B28_000916, E1B28_001110, E1B28_006915.
Step 17: Octanoyl-CoA => trans-Oct-2-enoyl-CoA. Octanoyl-CoA + FAD <=> trans-Oct-2-enoyl-CoA + FADH2 (R03777, EC 1.3.3.6, 1.3.8.7). Catalysed by acyl-CoA oxidase: E1B28_012162; acyl-CoA dehydrogenase: E1B28_004631.
Step 18: trans-Oct-2-enoyl-CoA <=> (S)-3-Hydroxyoctanoyl-CoA. (S)-3-Hydroxyoctanoyl-CoA <=> trans-Oct-2-enoyl-CoA + H2O (R04746, EC 4.2.1.17). Catalysed by enoyl-CoA hydratase: E1B28_010001.
Step 19: (S)-3-Hydroxyoctanoyl-CoA <=> 3-Oxooctanoyl-CoA. Reaction R04745. No gene is listed for this step.
Step 20: 3-Oxooctanoyl-CoA <=> Hexanoyl-CoA + Acetyl-CoA. Hexanoyl-CoA + Acetyl-CoA <=> CoA + 3-Oxooctanoyl-CoA (R04747, EC 2.3.1.16). Catalysed by acetyl-CoA acyltransferase 1: E1B28_000916, E1B28_001110, E1B28_006915.
Step 21: Hexanoyl-CoA => trans-Hex-2-enoyl-CoA. Hexanoyl-CoA + FAD <=> trans-Hex-2-enoyl-CoA + FADH2 (R04751, EC 1.3.3.6, 1.3.8.5, 1.3.8.7). Catalysed by acyl-CoA oxidase: E1B28_012162; acyl-CoA dehydrogenase: E1B28_004631; short-chain 2-methylacyl-CoA dehydrogenase: E1B28_003925 (66073001).
Step 22: trans-Hex-2-enoyl-CoA <=> (S)-Hydroxyhexanoyl-CoA. (S)-Hydroxyhexanoyl-CoA <=> trans-Hex-2-enoyl-CoA + H2O (R04749, EC 4.2.1.17). Catalysed by enoyl-CoA hydratase: E1B28_010001.
Step 23: (S)-Hydroxyhexanoyl-CoA <=> 3-Oxohexanoyl-CoA. Reaction R04748. No gene is listed for this step.
Step 24: 3-Oxohexanoyl-CoA <=> Butanoyl-CoA + Acetyl-CoA. Acetyl-CoA + Butanoyl-CoA <=> CoA + 3-Oxohexanoyl-CoA (R01177, EC 2.3.1.16, 2.3.1.9). Catalysed by acetyl-CoA C-acetyltransferase: E1B28_004437 (66073513); acetyl-CoA acyltransferase 1: E1B28_000916, E1B28_001110, E1B28_006915.
Step 25: Butanoyl-CoA => Crotonoyl-CoA. Butanoyl-CoA + FAD <=> FADH2 + Crotonoyl-CoA (R01175, EC 1.3.3.6, 1.3.8.7). Catalysed by acyl-CoA oxidase: E1B28_012162; acyl-CoA dehydrogenase: E1B28_004631; short-chain 2-methylacyl-CoA dehydrogenase: E1B28_003925.
Step 26: Crotonoyl-CoA <=> (S)-3-Hydroxybutanoyl-CoA. (S)-3-Hydroxybutanoyl-CoA <=> Crotonoyl-CoA + H2O (R03026, EC 4.2.1.17). Catalysed by enoyl-CoA hydratase: E1B28_010001.
Step 27: (S)-3-Hydroxybutanoyl-CoA <=> Acetoacetyl-CoA. Reaction R01975. No gene is listed for this step.
Step 28: Acetoacetyl-CoA <=> Acetyl-CoA. 2 Acetyl-CoA <=> CoA + Acetoacetyl-CoA (R00238, EC 2.3.1.16, 2.3.1.9). Catalysed by acetyl-CoA C-acetyltransferase: E1B28_004437; acetyl-CoA acyltransferase 1: E1B28_000916, E1B28_001110, E1B28_006915.

Further reactions:
- Hexadecanoic acid <=> Palmitoyl-CoA. ATP + Hexadecanoic acid + CoA <=> AMP + Palmitoyl-CoA + Diphosphate (R01280, EC 6.2.1.3). Catalysed by long-chain-fatty-acid---CoA ligase: E1B28_002563 (66071639), E1B28_013814 (66082889).
- Glutaryl-CoA => Crotonoyl-CoA. Glutaryl-CoA + FAD <=> FADH2 + Crotonoyl-CoA + CO2 (R02487, EC 1.3.8.6). Catalysed by glutaryl-CoA dehydrogenase: E1B28_010160 (66079236).
- cis,cis-3,6-Dodecadienoyl-CoA <=> trans,cis-Lauro-2,6-dienoyl-CoA (R04756, EC 5.3.3.8). Catalysed by Delta3-Delta2-enoyl-CoA isomerase: E1B28_008773 (66077849).
- Primary alcohol <=> Aldehyde. Primary alcohol + NAD+ <=> Aldehyde + NADH + H+ (R00623, EC 1.1.1.1). Catalysed by S-(hydroxymethyl)glutathione dehydrogenase / alcohol dehydrogenase: FDH1 (66073667); alcohol dehydrogenase, propanol-preferring: E1B28_002234 (66071310), E1B28_002235 (66071311), E1B28_007911 (66076987), E1B28_011748 (66080823).
- Aldehyde <=> Fatty acid. Aldehyde + NAD+ + H2O <=> Fatty acid + NADH + H+ (R00631, EC 1.2.1.3). Catalysed by aldehyde dehydrogenase (NAD+): E1B28_001181 (66070257), E1B28_002155 (66071231), E1B28_004448 (66073524), E1B28_005261 (66074337), E1B28_005280 (66074356), E1B28_005282 (66074358), E1B28_005629 (66074705), E1B28_006037 (66075113), E1B28_009454 (66078530), E1B28_010616 (66079692), E1B28_010618 (66079694), E1B28_013156 (66082231); aldehyde dehydrogenase family 7 member A1: E1B28_006610 (66075686).
- Fatty acid => alpha-Hydroxy fatty acid. [Reduced NADPH---hemoprotein reductase] + Fatty acid + Oxygen <=> alpha-Hydroxy fatty acid + [Oxidized NADPH---hemoprotein reductase] + H2O (R04121, EC 1.14.14.1). Catalysed by cytochrome P450 / NADPH-cytochrome P450 reductase: E1B28_007036 (66076112).

The pathway described above: Fatty acid degradation - Marasmius oreades (fairy-ring mushroom)
KEGG pathway more00071
Class: Metabolism > Lipid metabolism

Modules complete in this genome:
- beta-Oxidation, acyl-CoA synthesis (M00086)
